Organism: Gossypium raimondii
Source: PlantRegMap
Method: promoter scan with the factor's binding motif, no further support

Genes with the motif in their promoter (1595):
Gorai.001G001800, Gorai.001G003500, Gorai.001G004300, Gorai.001G015100, Gorai.001G016300, Gorai.001G021500, Gorai.001G024200, Gorai.001G029400, Gorai.001G029800, Gorai.001G031100, Gorai.001G033800, Gorai.001G034900, Gorai.001G036000, Gorai.001G038100, Gorai.001G041200, Gorai.001G046200, Gorai.001G058200, Gorai.001G063400, Gorai.001G065900, Gorai.001G066000, Gorai.001G068400, Gorai.001G069300, Gorai.001G073200, Gorai.001G078800, Gorai.001G082900,
Gorai.001G087100, Gorai.001G088200, Gorai.001G095300, Gorai.001G095900, Gorai.001G096300, Gorai.001G103800, Gorai.001G108400, Gorai.001G111700, Gorai.001G112700, Gorai.001G113400, Gorai.001G113700, Gorai.001G114400, Gorai.001G120300, Gorai.001G121700, Gorai.001G122100, Gorai.001G122200, Gorai.001G122600, Gorai.001G126000, Gorai.001G130400, Gorai.001G134200, Gorai.001G139700, Gorai.001G140400, Gorai.001G142300, Gorai.001G144300, Gorai.001G145500,
Gorai.001G146500, Gorai.001G150400, Gorai.001G152500, Gorai.001G154700, Gorai.001G160200, Gorai.001G160900, Gorai.001G161700, Gorai.001G162500, Gorai.001G164300, Gorai.001G165700, Gorai.001G166400, Gorai.001G166500, Gorai.001G167800, Gorai.001G175500, Gorai.001G176700, Gorai.001G178700, Gorai.001G179300, Gorai.001G179400, Gorai.001G180600, Gorai.001G184300, Gorai.001G184400, Gorai.001G184700, Gorai.001G184900, Gorai.001G186500, Gorai.001G186600,
Gorai.001G186800, Gorai.001G187500, Gorai.001G195000, Gorai.001G196500, Gorai.001G197500, Gorai.001G198200, Gorai.001G201900, Gorai.001G209200, Gorai.001G210600, Gorai.001G219200, Gorai.001G220000, Gorai.001G220200, Gorai.001G221600, Gorai.001G222400, Gorai.001G223800, Gorai.001G224100, Gorai.001G228500, Gorai.001G228700, Gorai.001G228800, Gorai.001G231900, Gorai.001G232000, Gorai.001G232100, Gorai.001G232200, Gorai.001G233000, Gorai.001G233300,
Gorai.001G234200, Gorai.001G235100, Gorai.001G235200, Gorai.001G241400, Gorai.001G241900, Gorai.001G248300, Gorai.001G254100, Gorai.001G256600, Gorai.001G259600, Gorai.001G261200, Gorai.001G266200, Gorai.001G268300, Gorai.001G270100, Gorai.001G272700, Gorai.002G001400, Gorai.002G006600, Gorai.002G009200, Gorai.002G014400, Gorai.002G015500, Gorai.002G018700, Gorai.002G019300, Gorai.002G021500, Gorai.002G021700, Gorai.002G022200, Gorai.002G023600,
Gorai.002G024700, Gorai.002G026800, Gorai.002G028100, Gorai.002G033500, Gorai.002G035500, Gorai.002G037500, Gorai.002G037900, Gorai.002G038000, Gorai.002G042800, Gorai.002G046800, Gorai.002G047900, Gorai.002G048000, Gorai.002G052600, Gorai.002G052800, Gorai.002G059200, Gorai.002G059800, Gorai.002G060700, Gorai.002G063200, Gorai.002G063500, Gorai.002G066200, Gorai.002G069500, Gorai.002G073800, Gorai.002G077000, Gorai.002G083900, Gorai.002G087600,
Gorai.002G087700, Gorai.002G091300, Gorai.002G093000, Gorai.002G093700, Gorai.002G096800, Gorai.002G096900, Gorai.002G098200, Gorai.002G100000, Gorai.002G100100, Gorai.002G102800, Gorai.002G103600, Gorai.002G111100, Gorai.002G115200, Gorai.002G116900, Gorai.002G117100, Gorai.002G120600, Gorai.002G124700, Gorai.002G126600, Gorai.002G128400, Gorai.002G131600, Gorai.002G132600, Gorai.002G138300, Gorai.002G138600, Gorai.002G140100, Gorai.002G144600,
Gorai.002G147000, Gorai.002G150200, Gorai.002G151100, Gorai.002G152900, Gorai.002G155500, Gorai.002G156500, Gorai.002G156600, Gorai.002G157400, Gorai.002G159600, Gorai.002G159800, Gorai.002G168200, Gorai.002G168800, Gorai.002G174000, Gorai.002G179300, Gorai.002G181700, Gorai.002G183900, Gorai.002G184100, Gorai.002G185900, Gorai.002G187000, Gorai.002G192700, Gorai.002G197800, Gorai.002G198100, Gorai.002G204100, Gorai.002G204400, Gorai.002G204700,
Gorai.002G208000, Gorai.002G210700, Gorai.002G211600, Gorai.002G214000, Gorai.002G215000, Gorai.002G218100, Gorai.002G219100, Gorai.002G223300, Gorai.002G224200, Gorai.002G229900, Gorai.002G236500, Gorai.002G241800, Gorai.002G245000, Gorai.002G245900, Gorai.002G251600, Gorai.002G252100, Gorai.002G253500, Gorai.002G254800, Gorai.002G256400, Gorai.002G260000, Gorai.002G260900, Gorai.002G265500, Gorai.002G265700, Gorai.002G266800, Gorai.002G266900,
Gorai.002G267400, Gorai.002G268600, Gorai.003G001400, Gorai.003G002200, Gorai.003G006400, Gorai.003G007400, Gorai.003G009100, Gorai.003G009800, Gorai.003G012800, Gorai.003G014100, Gorai.003G014800, Gorai.003G019800, Gorai.003G022700, Gorai.003G025300, Gorai.003G027000, Gorai.003G029000, Gorai.003G031100, Gorai.003G031300, Gorai.003G032100, Gorai.003G032300, Gorai.003G034200, Gorai.003G034400, Gorai.003G038300, Gorai.003G041600, Gorai.003G043200,
Gorai.003G048000, Gorai.003G050200, Gorai.003G051200, Gorai.003G052500, Gorai.003G052800, Gorai.003G060800, Gorai.003G062900, Gorai.003G065600, Gorai.003G066200, Gorai.003G066500, Gorai.003G069800, Gorai.003G070400, Gorai.003G070700, Gorai.003G072700, Gorai.003G076400, Gorai.003G076600, Gorai.003G077400, Gorai.003G078400, Gorai.003G078900, Gorai.003G082200, Gorai.003G082600, Gorai.003G083200, Gorai.003G087000, Gorai.003G088200, Gorai.003G106900,
Gorai.003G111100, Gorai.003G112200, Gorai.003G112500, Gorai.003G112800, Gorai.003G113700, Gorai.003G116100, Gorai.003G116900, Gorai.003G117200, Gorai.003G128200, Gorai.003G130700, Gorai.003G131200, Gorai.003G132100, Gorai.003G132200, Gorai.003G134000, Gorai.003G136400, Gorai.003G138800, Gorai.003G139200, Gorai.003G143400, Gorai.003G144000, Gorai.003G144800, Gorai.003G145100, Gorai.003G145200, Gorai.003G145300, Gorai.003G145400, Gorai.003G149600,
Gorai.003G151900, Gorai.003G153300, Gorai.003G155700, Gorai.003G158800, Gorai.003G159500, Gorai.003G161900, Gorai.003G163100, Gorai.003G163300, Gorai.003G165700, Gorai.003G168000, Gorai.003G170400, Gorai.003G176000, Gorai.003G178600, Gorai.003G181100, Gorai.003G182600, Gorai.003G183900, Gorai.003G186200, Gorai.003G186500, Gorai.003G186600, Gorai.004G003900, Gorai.004G006400, Gorai.004G015400, Gorai.004G020000, Gorai.004G020600, Gorai.004G023600,
Gorai.004G024400, Gorai.004G027700, Gorai.004G029800, Gorai.004G030400, Gorai.004G031200, Gorai.004G037400, Gorai.004G038900, Gorai.004G040300, Gorai.004G043700, Gorai.004G046400, Gorai.004G048500, Gorai.004G048600, Gorai.004G048800, Gorai.004G049000, Gorai.004G049100, Gorai.004G049200, Gorai.004G053400, Gorai.004G055200, Gorai.004G055800, Gorai.004G057200, Gorai.004G060800, Gorai.004G061400, Gorai.004G061600, Gorai.004G062100, Gorai.004G062300,
Gorai.004G064200, Gorai.004G065200, Gorai.004G067900, Gorai.004G069400, Gorai.004G070200, Gorai.004G072000, Gorai.004G072100, Gorai.004G074400, Gorai.004G078600, Gorai.004G078700, Gorai.004G080500, Gorai.004G080600, Gorai.004G088800, Gorai.004G092500, Gorai.004G093900, Gorai.004G094200, Gorai.004G096300, Gorai.004G100900, Gorai.004G103300, Gorai.004G106200, Gorai.004G106600, Gorai.004G107300, Gorai.004G107900, Gorai.004G109900, Gorai.004G110700,
Gorai.004G110900, Gorai.004G115200, Gorai.004G123100, Gorai.004G124900, Gorai.004G125300, Gorai.004G127700, Gorai.004G133700, Gorai.004G136100, Gorai.004G136600, Gorai.004G137000, Gorai.004G145100, Gorai.004G145900, Gorai.004G146400, Gorai.004G147500, Gorai.004G150200, Gorai.004G159000, Gorai.004G159600, Gorai.004G162600, Gorai.004G169800, Gorai.004G170300, Gorai.004G173700, Gorai.004G177200, Gorai.004G183300, Gorai.004G183400, Gorai.004G183700,
Gorai.004G184300, Gorai.004G187700, Gorai.004G189100, Gorai.004G191300, Gorai.004G192500, Gorai.004G198800, Gorai.004G199200, Gorai.004G199300, Gorai.004G199500, Gorai.004G200000, Gorai.004G200400, Gorai.004G201300, Gorai.004G201900, Gorai.004G203800, Gorai.004G204800, Gorai.004G207100, Gorai.004G207700, Gorai.004G212200, Gorai.004G213300, Gorai.004G215100, Gorai.004G225300, Gorai.004G225500, Gorai.004G230700, Gorai.004G231300, Gorai.004G232100,
Gorai.004G236300, Gorai.004G241200, Gorai.004G247700, Gorai.004G257300, Gorai.004G258500, Gorai.004G258700, Gorai.004G266100, Gorai.004G270100, Gorai.004G271600, Gorai.004G273400, Gorai.004G274900, Gorai.004G283200, Gorai.004G292400, Gorai.004G293600, Gorai.004G293700, Gorai.005G000400, Gorai.005G002800, Gorai.005G003700, Gorai.005G005000, Gorai.005G006400, Gorai.005G008500, Gorai.005G008700, Gorai.005G009600, Gorai.005G009700, Gorai.005G010200,
Gorai.005G012100, Gorai.005G015000, Gorai.005G016300, Gorai.005G019200, Gorai.005G022500, Gorai.005G034500, Gorai.005G034900, Gorai.005G036300, Gorai.005G040400, Gorai.005G043000, Gorai.005G044600, Gorai.005G048400, Gorai.005G052100, Gorai.005G053600, Gorai.005G058700, Gorai.005G061300, Gorai.005G063000, Gorai.005G066900, Gorai.005G069900, Gorai.005G072600, Gorai.005G072700, Gorai.005G073000, Gorai.005G073700, Gorai.005G075000, Gorai.005G082500,
Gorai.005G083200, Gorai.005G084700, Gorai.005G093100, Gorai.005G097900, Gorai.005G100300, Gorai.005G101400, Gorai.005G101700, Gorai.005G103900, Gorai.005G114500, Gorai.005G116100, Gorai.005G118500, Gorai.005G118900, Gorai.005G119200, Gorai.005G122200, Gorai.005G130400, Gorai.005G133800, Gorai.005G134700, Gorai.005G138900, Gorai.005G139600, Gorai.005G139900, Gorai.005G142500, Gorai.005G147000, Gorai.005G149200, Gorai.005G151000, Gorai.005G157000,
Gorai.005G157100, Gorai.005G160200, Gorai.005G167300, Gorai.005G174900, Gorai.005G177800, Gorai.005G178000, Gorai.005G182400, Gorai.005G183300, Gorai.005G185200, Gorai.005G187600, Gorai.005G190000, Gorai.005G193900, Gorai.005G194900, Gorai.005G196500, Gorai.005G199100, Gorai.005G199900, Gorai.005G204800, Gorai.005G204900, Gorai.005G205900, Gorai.005G215600, Gorai.005G219800, Gorai.005G232500, Gorai.005G233300, Gorai.005G233900, Gorai.005G234000,
Gorai.005G234400, Gorai.005G239700, Gorai.005G242300, Gorai.005G243200, Gorai.005G244000, Gorai.005G248600, Gorai.005G259600, Gorai.005G260600, Gorai.005G261900, Gorai.005G263000, Gorai.005G264000, Gorai.005G264700, Gorai.005G265300, Gorai.005G265400, Gorai.005G268000, Gorai.005G268300, Gorai.006G001000, Gorai.006G001700, Gorai.006G002900, Gorai.006G003200, Gorai.006G004000, Gorai.006G005600, Gorai.006G007200, Gorai.006G007300, Gorai.006G008500,
Gorai.006G014100, Gorai.006G016500, Gorai.006G017000, Gorai.006G020400, Gorai.006G024300, Gorai.006G028400, Gorai.006G031100, Gorai.006G031300, Gorai.006G031800, Gorai.006G034700, Gorai.006G036900, Gorai.006G041300, Gorai.006G041500, Gorai.006G044100, Gorai.006G048100, Gorai.006G051400, Gorai.006G051700, Gorai.006G053000, Gorai.006G053400, Gorai.006G056800, Gorai.006G058300, Gorai.006G059400, Gorai.006G059700, Gorai.006G061300, Gorai.006G062600,
Gorai.006G063900, Gorai.006G065800, Gorai.006G065900, Gorai.006G066900, Gorai.006G068200, Gorai.006G070700, Gorai.006G071200, Gorai.006G072400, Gorai.006G072900, Gorai.006G080200, Gorai.006G083200, Gorai.006G087900, Gorai.006G096300, Gorai.006G099100, Gorai.006G100800, Gorai.006G101000, Gorai.006G102100, Gorai.006G102600, Gorai.006G102700, Gorai.006G105400, Gorai.006G105700, Gorai.006G106100, Gorai.006G107800, Gorai.006G109100, Gorai.006G109900,
Gorai.006G110900, Gorai.006G111400, Gorai.006G111800, Gorai.006G113500, Gorai.006G114700, Gorai.006G114900, Gorai.006G117800, Gorai.006G125400, Gorai.006G125800, Gorai.006G129000, Gorai.006G129400, Gorai.006G130800, Gorai.006G134800, Gorai.006G135500, Gorai.006G136700, Gorai.006G139400, Gorai.006G140800, Gorai.006G141800, Gorai.006G141900, Gorai.006G144300, Gorai.006G146900, Gorai.006G148300, Gorai.006G148900, Gorai.006G151300, Gorai.006G153800,
Gorai.006G155100, Gorai.006G157900, Gorai.006G158300, Gorai.006G158400, Gorai.006G160400, Gorai.006G161200, Gorai.006G164400, Gorai.006G165500, Gorai.006G165600, Gorai.006G166800, Gorai.006G168600, Gorai.006G169500, Gorai.006G170900, Gorai.006G173300, Gorai.006G173700, Gorai.006G182200, Gorai.006G182900, Gorai.006G183000, Gorai.006G183400, Gorai.006G186200, Gorai.006G187100, Gorai.006G188900, Gorai.006G189200, Gorai.006G191700, Gorai.006G192300,
Gorai.006G198700, Gorai.006G199100, Gorai.006G200300, Gorai.006G200400, Gorai.006G202400, Gorai.006G203300, Gorai.006G206900, Gorai.006G209100, Gorai.006G217200, Gorai.006G219900, Gorai.006G225000, Gorai.006G228300, Gorai.006G229100, Gorai.006G231400, Gorai.006G233700, Gorai.006G234500, Gorai.006G234600, Gorai.006G235100, Gorai.006G236700, Gorai.006G239300, Gorai.006G252800, Gorai.006G255800, Gorai.006G257800, Gorai.006G258000, Gorai.006G262800,
Gorai.006G263000, Gorai.006G265800, Gorai.006G266300, Gorai.006G266600, Gorai.006G272800, Gorai.006G274100, Gorai.007G003800, Gorai.007G004400, Gorai.007G007200, Gorai.007G007500, Gorai.007G008200, Gorai.007G012700, Gorai.007G015000, Gorai.007G015100, Gorai.007G025600, Gorai.007G026900, Gorai.007G027200, Gorai.007G027500, Gorai.007G032200, Gorai.007G033600, Gorai.007G036200, Gorai.007G036900, Gorai.007G037200, Gorai.007G041500, Gorai.007G043000,
Gorai.007G045900, Gorai.007G049500, Gorai.007G050700, Gorai.007G052400, Gorai.007G053000, Gorai.007G053200, Gorai.007G053700, Gorai.007G054100, Gorai.007G054200, Gorai.007G055600, Gorai.007G057100, Gorai.007G059200, Gorai.007G060800, Gorai.007G062500, Gorai.007G063700, Gorai.007G066300, Gorai.007G068300, Gorai.007G069500, Gorai.007G069800, Gorai.007G076800, Gorai.007G080000, Gorai.007G083200, Gorai.007G083500, Gorai.007G084000, Gorai.007G087900,
Gorai.007G088200, Gorai.007G088600, Gorai.007G089700, Gorai.007G090000, Gorai.007G093500, Gorai.007G094700, Gorai.007G095600, Gorai.007G095700, Gorai.007G096400, Gorai.007G103400, Gorai.007G104100, Gorai.007G105000, Gorai.007G105900, Gorai.007G107000, Gorai.007G107500, Gorai.007G112300, Gorai.007G113300, Gorai.007G114100, Gorai.007G114500, Gorai.007G114900, Gorai.007G116500, Gorai.007G119900, Gorai.007G120700, Gorai.007G121200, Gorai.007G123400,
Gorai.007G127300, Gorai.007G127800, Gorai.007G128100, Gorai.007G128500, Gorai.007G131800, Gorai.007G131900, Gorai.007G136700, Gorai.007G137500, Gorai.007G143600, Gorai.007G144600, Gorai.007G144800, Gorai.007G147800, Gorai.007G152400, Gorai.007G157300, Gorai.007G158900, Gorai.007G160400, Gorai.007G167600, Gorai.007G172300, Gorai.007G172700, Gorai.007G174000, Gorai.007G177400, Gorai.007G180500, Gorai.007G185300, Gorai.007G187400, Gorai.007G189200,
Gorai.007G192200, Gorai.007G195200, Gorai.007G195900, Gorai.007G196600, Gorai.007G201600, Gorai.007G202800, Gorai.007G202900, Gorai.007G210800, Gorai.007G211100, Gorai.007G212500, Gorai.007G218900, Gorai.007G219400, Gorai.007G222500, Gorai.007G228000, Gorai.007G229800, Gorai.007G230800, Gorai.007G231700, Gorai.007G234000, Gorai.007G235100, Gorai.007G236300, Gorai.007G237800, Gorai.007G237900, Gorai.007G238800, Gorai.007G239700, Gorai.007G241300,
Gorai.007G241900, Gorai.007G245900, Gorai.007G250400, Gorai.007G251300, Gorai.007G255300, Gorai.007G256600, Gorai.007G257000, Gorai.007G261000, Gorai.007G264900, Gorai.007G267100, Gorai.007G269900, Gorai.007G272000, Gorai.007G275500, Gorai.007G283900, Gorai.007G284500, Gorai.007G284900, Gorai.007G285900, Gorai.007G287300, Gorai.007G288300, Gorai.007G288400, Gorai.007G294300, Gorai.007G294500, Gorai.007G295800, Gorai.007G296000, Gorai.007G299600,
Gorai.007G301000, Gorai.007G305200, Gorai.007G307500, Gorai.007G309800, Gorai.007G316100, Gorai.007G319800, Gorai.007G322000, Gorai.007G323300, Gorai.007G326100, Gorai.007G331400, Gorai.007G344700, Gorai.007G351200, Gorai.007G351300, Gorai.007G351800, Gorai.007G354100, Gorai.007G354200, Gorai.007G354300, Gorai.007G354400, Gorai.007G354700, Gorai.007G354800, Gorai.007G355000, Gorai.007G355100, Gorai.007G355300, Gorai.007G356600, Gorai.007G357700,
Gorai.007G359400, Gorai.007G360400, Gorai.007G361300, Gorai.007G373200, Gorai.007G373900, Gorai.007G379300, Gorai.007G379400, Gorai.008G000300, Gorai.008G000700, Gorai.008G004400, Gorai.008G005100, Gorai.008G005800, Gorai.008G008100, Gorai.008G008900, Gorai.008G010400, Gorai.008G010500, Gorai.008G011000, Gorai.008G013900, Gorai.008G015000, Gorai.008G016800, Gorai.008G022100, Gorai.008G022300, Gorai.008G024400, Gorai.008G027300, Gorai.008G028600,
Gorai.008G031600, Gorai.008G031900, Gorai.008G032900, Gorai.008G033300, Gorai.008G033400, Gorai.008G036200, Gorai.008G036600, Gorai.008G037500, Gorai.008G039500, Gorai.008G040300, Gorai.008G041800, Gorai.008G042200, Gorai.008G043000, Gorai.008G045800, Gorai.008G050300, Gorai.008G050800, Gorai.008G051100, Gorai.008G052100, Gorai.008G056000, Gorai.008G058700, Gorai.008G061900, Gorai.008G062300, Gorai.008G062400, Gorai.008G067600, Gorai.008G067800,
Gorai.008G068400, Gorai.008G079800, Gorai.008G081300, Gorai.008G085100, Gorai.008G089000, Gorai.008G092000, Gorai.008G098200, Gorai.008G101200, Gorai.008G103500, Gorai.008G104500, Gorai.008G106600, Gorai.008G108500, Gorai.008G108900, Gorai.008G111000, Gorai.008G111300, Gorai.008G111500, Gorai.008G113500, Gorai.008G114600, Gorai.008G114900, Gorai.008G117400, Gorai.008G120600, Gorai.008G121500, Gorai.008G127900, Gorai.008G131000, Gorai.008G131300,
Gorai.008G133500, Gorai.008G134600, Gorai.008G137900, Gorai.008G139100, Gorai.008G143300, Gorai.008G147100, Gorai.008G147700, Gorai.008G151100, Gorai.008G151300, Gorai.008G154100, Gorai.008G155200, Gorai.008G155400, Gorai.008G155700, Gorai.008G157600, Gorai.008G160300, Gorai.008G161900, Gorai.008G163200, Gorai.008G165700, Gorai.008G167500, Gorai.008G169000, Gorai.008G171900, Gorai.008G172600, Gorai.008G174000, Gorai.008G178700, Gorai.008G183300,
Gorai.008G185800, Gorai.008G186700, Gorai.008G188400, Gorai.008G189800, Gorai.008G190500, Gorai.008G191600, Gorai.008G192200, Gorai.008G193300, Gorai.008G194300, Gorai.008G194700, Gorai.008G196900, Gorai.008G198800, Gorai.008G204900, Gorai.008G207100, Gorai.008G207900, Gorai.008G210900, Gorai.008G213700, Gorai.008G215200, Gorai.008G215500, Gorai.008G222400, Gorai.008G227000, Gorai.008G227900, Gorai.008G228000, Gorai.008G229000, Gorai.008G229600,
Gorai.008G231600, Gorai.008G233200, Gorai.008G233600, Gorai.008G235800, Gorai.008G236500, Gorai.008G237300, Gorai.008G240200, Gorai.008G240900, Gorai.008G245300, Gorai.008G247600, Gorai.008G248700, Gorai.008G249000, Gorai.008G251100, Gorai.008G251800, Gorai.008G255000, Gorai.008G255600, Gorai.008G256100, Gorai.008G256200, Gorai.008G257600, Gorai.008G258700, Gorai.008G259000, Gorai.008G259500, Gorai.008G260700, Gorai.008G260800, Gorai.008G260900,
Gorai.008G261100, Gorai.008G262100, Gorai.008G263000, Gorai.008G263100, Gorai.008G264800, Gorai.008G265400, Gorai.008G265500, Gorai.008G266900, Gorai.008G268300, Gorai.008G269400, Gorai.008G272900, Gorai.008G273300, Gorai.008G278300, Gorai.008G280600, Gorai.008G282000, Gorai.008G285300, Gorai.008G287400, Gorai.008G290300, Gorai.008G291500, Gorai.008G292600, Gorai.008G294700, Gorai.008G295400, Gorai.008G296800, Gorai.008G298200, Gorai.008G298800,
Gorai.009G010800, Gorai.009G016500, Gorai.009G017000, Gorai.009G018400, Gorai.009G021600, Gorai.009G023000, Gorai.009G025200, Gorai.009G025300, Gorai.009G027100, Gorai.009G028300, Gorai.009G029200, Gorai.009G032300, Gorai.009G036200, Gorai.009G038800, Gorai.009G039500, Gorai.009G044100, Gorai.009G048900, Gorai.009G054400, Gorai.009G059700, Gorai.009G061300, Gorai.009G063100, Gorai.009G063200, Gorai.009G064900, Gorai.009G068800, Gorai.009G071800,
Gorai.009G078800, Gorai.009G084700, Gorai.009G087200, Gorai.009G087300, Gorai.009G091300, Gorai.009G093600, Gorai.009G094300, Gorai.009G094800, Gorai.009G098100, Gorai.009G099200, Gorai.009G104000, Gorai.009G104300, Gorai.009G108100, Gorai.009G110700, Gorai.009G112600, Gorai.009G113500, Gorai.009G113800, Gorai.009G115100, Gorai.009G116200, Gorai.009G116500, Gorai.009G116800, Gorai.009G123500, Gorai.009G124500, Gorai.009G126800, Gorai.009G127200,
Gorai.009G129200, Gorai.009G132200, Gorai.009G134400, Gorai.009G134600, Gorai.009G136000, Gorai.009G136700, Gorai.009G136800, Gorai.009G138500, Gorai.009G141100, Gorai.009G142200, Gorai.009G142300, Gorai.009G152800, Gorai.009G153100, Gorai.009G153700, Gorai.009G156300, Gorai.009G156500, Gorai.009G157500, Gorai.009G163400, Gorai.009G166700, Gorai.009G168200, Gorai.009G176100, Gorai.009G178800, Gorai.009G182000, Gorai.009G182500, Gorai.009G183700,
Gorai.009G184000, Gorai.009G184700, Gorai.009G185000, Gorai.009G188500, Gorai.009G189700, Gorai.009G190700, Gorai.009G192100, Gorai.009G193700, Gorai.009G195500, Gorai.009G196800, Gorai.009G198000, Gorai.009G198300, Gorai.009G198700, Gorai.009G201300, Gorai.009G206400, Gorai.009G209500, Gorai.009G210100, Gorai.009G212200, Gorai.009G212900, Gorai.009G213700, Gorai.009G214200, Gorai.009G218200, Gorai.009G219600, Gorai.009G219700, Gorai.009G221400,
Gorai.009G222200, Gorai.009G225800, Gorai.009G232700, Gorai.009G237700, Gorai.009G238100, Gorai.009G239600, Gorai.009G242600, Gorai.009G244100, Gorai.009G247200, Gorai.009G248100, Gorai.009G251200, Gorai.009G251600, Gorai.009G251900, Gorai.009G253400, Gorai.009G253800, Gorai.009G257900, Gorai.009G258100, Gorai.009G266300, Gorai.009G266500, Gorai.009G266700, Gorai.009G268000, Gorai.009G269200, Gorai.009G270100, Gorai.009G272300, Gorai.009G276100,
Gorai.009G282300, Gorai.009G286500, Gorai.009G291500, Gorai.009G291700, Gorai.009G299600, Gorai.009G301800, Gorai.009G306900, Gorai.009G307100, Gorai.009G307700, Gorai.009G308800, Gorai.009G310300, Gorai.009G310700, Gorai.009G311300, Gorai.009G313700, Gorai.009G324800, Gorai.009G327200, Gorai.009G327700, Gorai.009G328300, Gorai.009G329800, Gorai.009G335300, Gorai.009G335600, Gorai.009G336000, Gorai.009G336700, Gorai.009G338800, Gorai.009G340200,
Gorai.009G341300, Gorai.009G342100, Gorai.009G345800, Gorai.009G349100, Gorai.009G349600, Gorai.009G350300, Gorai.009G350400, Gorai.009G351400, Gorai.009G358300, Gorai.009G366900, Gorai.009G379900, Gorai.009G381500, Gorai.009G383200, Gorai.009G384800, Gorai.009G385200, Gorai.009G385800, Gorai.009G387500, Gorai.009G387600, Gorai.009G388500, Gorai.009G391800, Gorai.009G392300, Gorai.009G397800, Gorai.009G398500, Gorai.009G402700, Gorai.009G410000,
Gorai.009G412300, Gorai.009G416300, Gorai.009G417200, Gorai.009G435300, Gorai.009G436500, Gorai.009G436600, Gorai.009G436700, Gorai.009G436900, Gorai.009G440300, Gorai.009G444900, Gorai.009G452300, Gorai.009G452400, Gorai.009G455900, Gorai.009G456400, Gorai.010G000600, Gorai.010G001500, Gorai.010G004800, Gorai.010G015100, Gorai.010G029800, Gorai.010G031700, Gorai.010G032600, Gorai.010G034500, Gorai.010G036800, Gorai.010G041300, Gorai.010G042300,
Gorai.010G043700, Gorai.010G045300, Gorai.010G052100, Gorai.010G052700, Gorai.010G055300, Gorai.010G056400, Gorai.010G060000, Gorai.010G062000, Gorai.010G062500, Gorai.010G062600, Gorai.010G064600, Gorai.010G068900, Gorai.010G070500, Gorai.010G070900, Gorai.010G072000, Gorai.010G074400, Gorai.010G075300, Gorai.010G078200, Gorai.010G081400, Gorai.010G082300, Gorai.010G082900, Gorai.010G083200, Gorai.010G085500, Gorai.010G088700, Gorai.010G090800,
Gorai.010G091700, Gorai.010G091800, Gorai.010G093300, Gorai.010G098100, Gorai.010G101000, Gorai.010G103700, Gorai.010G108200, Gorai.010G110200, Gorai.010G113100, Gorai.010G117500, Gorai.010G119200, Gorai.010G121000, Gorai.010G123400, Gorai.010G131300, Gorai.010G134500, Gorai.010G134900, Gorai.010G135700, Gorai.010G136600, Gorai.010G139100, Gorai.010G140900, Gorai.010G144500, Gorai.010G145100, Gorai.010G149700, Gorai.010G150200, Gorai.010G152300,
Gorai.010G154300, Gorai.010G155900, Gorai.010G158800, Gorai.010G160400, Gorai.010G165100, Gorai.010G166500, Gorai.010G166600, Gorai.010G168400, Gorai.010G170700, Gorai.010G171800, Gorai.010G176700, Gorai.010G188900, Gorai.010G196400, Gorai.010G207800, Gorai.010G208400, Gorai.010G209500, Gorai.010G210700, Gorai.010G210800, Gorai.010G211300, Gorai.010G211900, Gorai.010G215300, Gorai.010G217100, Gorai.010G218300, Gorai.010G222200, Gorai.010G228200,
Gorai.010G228300, Gorai.010G231000, Gorai.010G244800, Gorai.010G245000, Gorai.010G245600, Gorai.010G245900, Gorai.010G248900, Gorai.011G003500, Gorai.011G012800, Gorai.011G014000, Gorai.011G015900, Gorai.011G017700, Gorai.011G019200, Gorai.011G022200, Gorai.011G026200, Gorai.011G030900, Gorai.011G033700, Gorai.011G034400, Gorai.011G039400, Gorai.011G041200, Gorai.011G042000, Gorai.011G043200, Gorai.011G045200, Gorai.011G046400, Gorai.011G053800,
Gorai.011G054600, Gorai.011G057100, Gorai.011G062000, Gorai.011G063700, Gorai.011G063900, Gorai.011G064500, Gorai.011G070100, Gorai.011G072100, Gorai.011G072500, Gorai.011G075100, Gorai.011G075200, Gorai.011G078400, Gorai.011G079500, Gorai.011G088700, Gorai.011G089900, Gorai.011G092100, Gorai.011G097600, Gorai.011G098000, Gorai.011G098600, Gorai.011G100800, Gorai.011G102700, Gorai.011G108900, Gorai.011G110000, Gorai.011G113500, Gorai.011G115300,
Gorai.011G119000, Gorai.011G125200, Gorai.011G130600, Gorai.011G134200, Gorai.011G138600, Gorai.011G139100, Gorai.011G142200, Gorai.011G142600, Gorai.011G143800, Gorai.011G144700, Gorai.011G145600, Gorai.011G147300, Gorai.011G152700, Gorai.011G155400, Gorai.011G156500, Gorai.011G160200, Gorai.011G161400, Gorai.011G162600, Gorai.011G164200, Gorai.011G165500, Gorai.011G172000, Gorai.011G173000, Gorai.011G174200, Gorai.011G175500, Gorai.011G177300,
Gorai.011G177500, Gorai.011G181200, Gorai.011G186500, Gorai.011G188400, Gorai.011G189300, Gorai.011G191300, Gorai.011G192000, Gorai.011G193300, Gorai.011G194000, Gorai.011G196100, Gorai.011G198000, Gorai.011G198300, Gorai.011G205300, Gorai.011G205500, Gorai.011G215500, Gorai.011G218500, Gorai.011G222700, Gorai.011G224900, Gorai.011G227600, Gorai.011G227700, Gorai.011G228100, Gorai.011G233000, Gorai.011G237400, Gorai.011G240000, Gorai.011G241700,
Gorai.011G244300, Gorai.011G244600, Gorai.011G245900, Gorai.011G247000, Gorai.011G248400, Gorai.011G260000, Gorai.011G261300, Gorai.011G265300, Gorai.011G272000, Gorai.011G276700, Gorai.011G278600, Gorai.011G278900, Gorai.011G287300, Gorai.011G290600, Gorai.011G293500, Gorai.012G004400, Gorai.012G012100, Gorai.012G014700, Gorai.012G018400, Gorai.012G019400, Gorai.012G020500, Gorai.012G025500, Gorai.012G027900, Gorai.012G031400, Gorai.012G032700,
Gorai.012G037500, Gorai.012G042600, Gorai.012G043700, Gorai.012G049500, Gorai.012G051300, Gorai.012G051400, Gorai.012G061800, Gorai.012G063300, Gorai.012G065300, Gorai.012G072200, Gorai.012G072700, Gorai.012G072800, Gorai.012G078100, Gorai.012G081000, Gorai.012G086800, Gorai.012G089100, Gorai.012G090800, Gorai.012G096600, Gorai.012G101400, Gorai.012G103000, Gorai.012G104200, Gorai.012G108900, Gorai.012G114400, Gorai.012G116000, Gorai.012G117800,
Gorai.012G119400, Gorai.012G121700, Gorai.012G122100, Gorai.012G127000, Gorai.012G127900, Gorai.012G128100, Gorai.012G129100, Gorai.012G130100, Gorai.012G130600, Gorai.012G131700, Gorai.012G132200, Gorai.012G133000, Gorai.012G138700, Gorai.012G140400, Gorai.012G140500, Gorai.012G140600, Gorai.012G142700, Gorai.012G153600, Gorai.012G154300, Gorai.012G158200, Gorai.012G162400, Gorai.012G162600, Gorai.012G162800, Gorai.012G164500, Gorai.012G164700,
Gorai.012G165000, Gorai.012G165300, Gorai.012G165500, Gorai.012G169600, Gorai.012G171300, Gorai.012G175800, Gorai.012G176500, Gorai.012G180800, Gorai.012G182800, Gorai.012G185100, Gorai.013G000700, Gorai.013G000900, Gorai.013G008100, Gorai.013G013400, Gorai.013G013500, Gorai.013G013600, Gorai.013G014600, Gorai.013G017500, Gorai.013G018200, Gorai.013G019500, Gorai.013G019900, Gorai.013G020400, Gorai.013G023600, Gorai.013G026500, Gorai.013G027400,
Gorai.013G027900, Gorai.013G028700, Gorai.013G030300, Gorai.013G032600, Gorai.013G034600, Gorai.013G036700, Gorai.013G038100, Gorai.013G040700, Gorai.013G048300, Gorai.013G050100, Gorai.013G050600, Gorai.013G051000, Gorai.013G055800, Gorai.013G057500, Gorai.013G057700, Gorai.013G058700, Gorai.013G059300, Gorai.013G060800, Gorai.013G063500, Gorai.013G066500, Gorai.013G067100, Gorai.013G067600, Gorai.013G068000, Gorai.013G071600, Gorai.013G072900,
Gorai.013G076100, Gorai.013G076300, Gorai.013G078600, Gorai.013G083400, Gorai.013G084900, Gorai.013G085300, Gorai.013G086900, Gorai.013G093000, Gorai.013G093600, Gorai.013G094300, Gorai.013G098900, Gorai.013G099100, Gorai.013G103000, Gorai.013G108400, Gorai.013G111600, Gorai.013G111700, Gorai.013G121700, Gorai.013G122100, Gorai.013G122500, Gorai.013G126600, Gorai.013G132200, Gorai.013G133100, Gorai.013G135200, Gorai.013G137600, Gorai.013G138100,
Gorai.013G143700, Gorai.013G146200, Gorai.013G147000, Gorai.013G148200, Gorai.013G153400, Gorai.013G156400, Gorai.013G157900, Gorai.013G159600, Gorai.013G160900, Gorai.013G178500, Gorai.013G185100, Gorai.013G186100, Gorai.013G186800, Gorai.013G194300, Gorai.013G194700, Gorai.013G196400, Gorai.013G199300, Gorai.013G200500, Gorai.013G202100, Gorai.013G204300, Gorai.013G204400, Gorai.013G209100, Gorai.013G210900, Gorai.013G213000, Gorai.013G213100,
Gorai.013G213500, Gorai.013G219100, Gorai.013G225800, Gorai.013G232900, Gorai.013G236000, Gorai.013G237200, Gorai.013G239700, Gorai.013G242600, Gorai.013G246300, Gorai.013G247400, Gorai.013G248300, Gorai.013G250800, Gorai.013G255700, Gorai.013G257700, Gorai.013G257800, Gorai.013G270700, Gorai.N006200, Gorai.N008300, Gorai.N009900, Gorai.N017900

Regulon: Gorai.011G234400 targets
